Ubiquinone biosynthesis in Bimuria novae-zelandiae CBS 107.79

Class: Cofactor biosynthesis. Proteins placed by automatic annotation (unreviewed entries).

Member: 2-methoxy-6-polyprenyl-1,4-benzoquinol methylase (EC 2.1.1.201). Genes: COQ5 (BU23DRAFT_500092, A0A6A5VNR2)
  a 2-methoxy-6-(all-trans-polyprenyl)benzene-1,4-diol + S-adenosyl-L-methionine = a 5-methoxy-2-methyl-3-(all-trans-polyprenyl)benzene-1,4-diol + S-adenosyl-L-homocysteine + H(+) [RHEA:28286]
Member: 3-demethylubiquinol 3-O-methyltransferase (EC 2.1.1.64); polyprenyldihydroxybenzoate methyltransferase (EC 2.1.1.114). Genes: COQ3 (BU23DRAFT_557542, A0A6A5UXR0)
  a 3-demethylubiquinol + S-adenosyl-L-methionine = a ubiquinol + S-adenosyl-L-homocysteine + H(+) [RHEA:44380]
  a 3-demethylubiquinone + S-adenosyl-L-methionine = a ubiquinone + S-adenosyl-L-homocysteine [RHEA:81215]
  a 3,4-dihydroxy-5-(all-trans-polyprenyl)benzoate + S-adenosyl-L-methionine = a 4-hydroxy-3-methoxy-5-(all-trans-polyprenyl)benzoate + S-adenosyl-L-homocysteine + H(+) [RHEA:44452]
Member: 4-hydroxybenzoate polyprenyltransferase (EC 2.5.1.39). Genes: BU23DRAFT_502802 (A0A6A5VK82)
  an all-trans-polyprenyl diphosphate + 4-hydroxybenzoate = a 4-hydroxy-3-(all-trans-polyprenyl)benzoate + diphosphate [RHEA:44504]
Member: 3-demethoxyubiquinol 3-hydroxylase (EC 1.14.99.60). Genes: COQ7 (BU23DRAFT_550667, A0A6A5VJE1)
  a 5-methoxy-2-methyl-3-(all-trans-polyprenyl)benzene-1,4-diol + AH2 + O2 = a 3-demethylubiquinol + A + H2O [RHEA:50908]
Member: 4-hydroxy-3-methoxy-5-polyprenylbenzoate decarboxylase (EC 4.1.1.130). Genes: COQ4 (BU23DRAFT_112914, A0A6A5VD27)
  a 4-hydroxy-3-methoxy-5-(all-trans-polyprenyl)benzoate + H(+) = a 2-methoxy-6-(all-trans-polyprenyl)phenol + CO2 [RHEA:81179]
Member: 2-methoxy-6-polyprenylphenol 4-hydroxylase (EC 1.14.15.46); 4-hydroxy-3-polyprenylbenzoate 5-hydroxylase (EC 1.14.15.45). Genes: COQ6 (BU23DRAFT_597842, A0A6A5VEP5)
  a 2-methoxy-6-(all-trans-polyprenyl)phenol + 2 reduced [2Fe-2S]-[ferredoxin] + O2 + 2 H(+) = a 2-methoxy-6-(all-trans-polyprenyl)benzene-1,4-diol + 2 oxidized [2Fe-2S]-[ferredoxin] + H2O [RHEA:81183]
  a 4-hydroxy-3-(all-trans-polyprenyl)benzoate + 2 reduced [2Fe-2S]-[ferredoxin] + O2 + 2 H(+) = a 3,4-dihydroxy-5-(all-trans-polyprenyl)benzoate + 2 oxidized [2Fe-2S]-[ferredoxin] + H2O [RHEA:81195]
Other members. Genes: BU23DRAFT_99014 (A0A6A5VQA7)
